# Cell cycle organisation > cell cycle control > cyclin-dependent regulation > cyclin activities > cyclin (CYCB)

Organism: Lupinus albus
Source: MapMan bin assignment (PLAZA 5.0)

Genes assigned to this bin (10):
Lalb_Chr14g0365621, Lalb_Chr03g0031871, Lalb_Chr16g0377251, Lalb_Chr09g0321281, Lalb_Chr05g0211901, Lalb_Chr19g0133191, Lalb_Chr16g0391521, Lalb_Chr20g0108171, Lalb_Chr10g0106101, Lalb_Chr04g0249321

Identifier: 13.1.1.1.2
Parent bin: Cell cycle organisation > cell cycle control > cyclin-dependent regulation > cyclin activities
